Proteasome - Promicromonospora sp. Populi
KEGG pathway prou03050
Organism: Promicromonospora sp. Populi (Prokaryotes > Bacteria > Actinomycetota > Promicromonospora)
The steps and any description are KEGG's general ones. This genome's genes are matched to them by orthology.
Only part of this genome's gene assignments is listed here.
Class: Genetic Information Processing > Folding, sorting and degradation

[Genes]
- prcB (AB1046_06225): proteasome beta subunit [K03433; EC 3.4.25.1]
- arc (AB1046_06245): proteasome-associated ATPase [K13527]
